# Protein homeostasis > ubiquitin-proteasome system > ubiquitin-fold protein conjugation > MUB conjugation > conjugation E2 protein

Organism: Oryza sativa Kitaake
Source: MapMan bin assignment (PLAZA 5.0)

Genes assigned to this bin (10):
- OsKitaake06g168700
- OsKitaake02g114900
- OsKitaake01g379200
- OsKitaake02g016400
- OsKitaake01g379600
- OsKitaake01g379700
- OsKitaake01g267500
- OsKitaake01g379400
- OsKitaake04g301300
- OsKitaake09g038700

Identifier: 19.2.2.5.2
Parent bin: Protein homeostasis > ubiquitin-proteasome system > ubiquitin-fold protein conjugation > MUB conjugation
